A KEGG organism pathway
Organism: Agrilutibacter solisilvae (Prokaryotes > Bacteria > other Gammaproteobacteria > Agrilutibacter)
The steps and any description are KEGG's general ones. This genome's genes are matched to them by orthology.
Only part of this genome's gene assignments is listed here.

## Interactions and regulation (reference wiring, genes placed by orthology)
  Key: -> activation, -| inhibition, => induced expression, =| repressed expression, --- binding, -+- dissociation, ..> indirect effect, -/- lost interaction, ... state change.
  lpxA -> KDO2-lipid A

## Genes
  lpxA (I8J32_010590): UDP-N-acetylglucosamine acyltransferase [K00677; EC 2.3.1.129]

Name of this pathway: Cationic antimicrobial peptide (CAMP) resistance - Agrilutibacter solisilvae
KEGG pathway lsf01503
Class: Human Diseases > Drug resistance: antimicrobial

Cationic antimicrobial peptides (CAMPs) play an important role in host defense against microbial infection and are key components of the innate immune response. These are found among all classes of life ranging from prokaryotes to humans. In addition to the natural peptides, thousands of synthetic variants have been produced. CAMPs weaken the integrity of the bacterial inner and outer membranes and subsequently kill bacterial cells. On the other hand, bacteria have developed a number of mechanisms against CAMPs. These resistance mechanisms include decreased affinity to CAMPs by substitution of anionic cell surface constituents with cationic molecules; biosynthesis and crosslinking of cell envelope components; external trapping mechanisms that bind or neutralize the CAMPs by direct secretion of proteins, or the release of CAMPs binding molecules from the host cell surface; membrane efflux pumps; and production of peptidases.
